A KEGG organism pathway
Organism: Methylocaldum szegediense (Prokaryotes > Bacteria > other Gammaproteobacteria > Methylocaldum)
Derived from the reference map by orthology, which does not show that the pathway is active here.

## Reactions
* Homogentisate => 4-Maleylacetoacetate. Homogentisate + Oxygen <=> 4-Maleylacetoacetate (R02519, EC 1.13.11.5). Catalysed by homogentisate 1,2-dioxygenase: MSZNOR_1825.
* 4-Maleylacetoacetate <=> 4-Fumarylacetoacetate (R03181, EC 5.2.1.2). Catalysed by maleylacetoacetate isomerase: maiA (MSZNOR_1827).
* 4-Fumarylacetoacetate => Fumarate + Acetoacetate. Acetoacetate + Fumarate <=> 4-Fumarylacetoacetate + H2O (R01364, EC 3.7.1.2). Catalysed by fumarylacetoacetate (FAA) hydrolase: MSZNOR_1826.

Name of this pathway: Styrene degradation - Methylocaldum szegediense
KEGG pathway msze00643
Class: Metabolism > Xenobiotics biodegradation and metabolism
